Exchange with the medium in the metabolic network seed_Seed300852_3 of Thermus thermophilus (strain ATCC 27634 / DSM 579 / HB8)

- (EX_cpd00067_e): H(+) [extracellular region] <=> H(+) [model boundary]
- (EX_cpd00080_e): sn-glycerol 3-phosphate [extracellular region] <=> sn-glycerol 3-phosphate [model boundary]
- (EX_cpd00033_e): glycine [extracellular region] <=> glycine [model boundary]
- (EX_cpd00531_e): Hg(2+) [extracellular region] <=> Hg(2+) [model boundary]
- (EX_cpd00322_e): L-isoleucine [extracellular region] <=> L-isoleucine [model boundary]
- (EX_cpd00205_e): K(+) [extracellular region] <=> K(+) [model boundary]
- (EX_cpd00637_e): D-methionine [extracellular region] <=> D-methionine [model boundary]
- (EX_cpd00060_e): L-methionine [extracellular region] <=> L-methionine [model boundary]
- (EX_cpd00254_e): Mg(2+) [extracellular region] <=> Mg(2+) [model boundary]
- (EX_cpd00030_e): Mn(2+) [extracellular region] <=> Mn(2+) [model boundary]
- (EX_cpd11574_e): molybdate [extracellular region] <=> molybdate [model boundary]
- glutaconyl-CoA decarboxylase (EX_cpd00971_e): Na(+) [extracellular region] <=> Na(+) [model boundary]. EC 7.2.4.5
- (EX_cpd00013_e): NH4(+) [extracellular region] <=> NH4(+) [model boundary]
- (EX_cpd00007_e): O2 [extracellular region] <=> O2 [model boundary]
- (EX_cpd00118_e): putrescine [extracellular region] <=> putrescine [model boundary]
- (EX_cpd00105_e): D-ribose [extracellular region] <=> D-ribose [model boundary]
- (EX_cpd00048_e): sulfate [extracellular region] <=> sulfate [model boundary]
- (EX_cpd00264_e): spermidine [extracellular region] <=> spermidine [model boundary]
- (EX_cpd00036_e): succinate [extracellular region] <=> succinate [model boundary]
- (EX_cpd00156_e): L-valine [extracellular region] <=> L-valine [model boundary]
- (EX_cpd00034_e): Zn(2+) [extracellular region] <=> Zn(2+) [model boundary]
- (BIOMASS_EXT/EX_cpd11416_c): biomass [cytoplasm] <=> biomass [model boundary]
- (EX_cpd11582_e): Ala L Thr L [extracellular region] <=> Ala L Thr L [model boundary]
- (EX_cpd11586_e): Ala L glu L [extracellular region] <=> Ala L glu L [model boundary]
- (EX_cpd11583_e): L-alanyl-L-leucine [extracellular region] <=> L-alanyl-L-leucine [model boundary]
- (EX_cpd11581_e): Gly asn L [extracellular region] <=> Gly asn L [model boundary]
- (EX_cpd11592_e): Gly glu L [extracellular region] <=> Gly glu L [model boundary]
- (EX_cpd11588_e): Gly pro L [extracellular region] <=> Gly pro L [model boundary]
- (EX_cpd11590_e): Met L ala L [extracellular region] <=> Met L ala L [model boundary]
- (EX_cpd11576_e): L methionine R oxide [extracellular region] <=> L methionine R oxide [model boundary]
- (EX_cpd01914_e): L-methionine S-oxide [extracellular region] <=> L-methionine S-oxide [model boundary]
- (EX_cpd00009_e): phosphate [extracellular region] <=> phosphate [model boundary]
- (EX_cpd00073_e): urea [extracellular region] <=> urea [model boundary]
- (EX_cpd00305_e): thiamine [extracellular region] <=> thiamine [model boundary]
- (EX_cpd00106_e): fumarate [extracellular region] <=> fumarate [model boundary]
- (EX_cpd04097_e): Pb(2+) [extracellular region] <=> Pb(2+) [model boundary]
- (EX_cpd01242_e): 2-deoxy-D-ribose [extracellular region] <=> 2-deoxy-D-ribose [model boundary]
- (EX_cpd01329_e): alpha-maltohexaose [extracellular region] <=> alpha-maltohexaose [model boundary]
- (EX_cpd01262_e): alpha-maltotriose [extracellular region] <=> alpha-maltotriose [model boundary]
- (EX_cpd00092_e): Uracil [extracellular region] <=> Uracil [model boundary]
- (EX_cpd03724_e): ferrichrome [extracellular region] <=> ferrichrome [model boundary]
- (EX_cpd00635_e): Cbl [extracellular region] <=> Cbl [model boundary]
- (EX_cpd00107_e): L-leucine [extracellular region] <=> L-leucine [model boundary]
- (EX_cpd03725_e): Fe(III)dicitrate [extracellular region] <=> Fe(III)dicitrate [model boundary]
- (EX_cpd00179_e): D-maltose [extracellular region] <=> D-maltose [model boundary]
- (EX_cpd11589_e): glycyl-L-aspartate [extracellular region] <=> glycyl-L-aspartate [model boundary]
- (EX_cpd11580_e): glycyl-L-glutamine [extracellular region] <=> glycyl-L-glutamine [model boundary]
- (EX_cpd11591_e): glycyl-L-methionine [extracellular region] <=> glycyl-L-methionine [model boundary]
- (EX_cpd00516_e): meso-2,6-diaminopimelate [extracellular region] <=> meso-2,6-diaminopimelate [model boundary]
- (EX_cpd00104_e): biotin [extracellular region] <=> biotin [model boundary]
- (EX_cpd00063_e): Ca(2+) [extracellular region] <=> Ca(2+) [model boundary]. EC 3.6.3.8
- (EX_cpd01012_e): Cd(2+) [extracellular region] <=> Cd(2+) [model boundary]
- (EX_cpd01017_e): L-cysteinylglycine [extracellular region] <=> L-cysteinylglycine [model boundary]
- (EX_cpd00137_e): citrate [extracellular region] <=> citrate [model boundary]
- (EX_cpd00099_e): chloride [extracellular region] <=> chloride [model boundary]
- (EX_cpd00011_e): CO2 [extracellular region] <=> CO2 [model boundary]
- (EX_cpd00149_e): Co(2+) [extracellular region] <=> Co(2+) [model boundary]
- (EX_cpd00058_e): Cu(2+) [extracellular region] <=> Cu(2+) [model boundary]
- (EX_cpd00001_e): H2O [extracellular region] <=> H2O [model boundary]
- (EX_cpd10515_e): Fe(2+) [extracellular region] <=> Fe(2+) [model boundary]
- (EX_cpd10516_e): Fe(3+) [extracellular region] <=> Fe(3+) [model boundary]
- (EX_cpd11585_e): L-alanylglycine [extracellular region] <=> L-alanylglycine [model boundary]
- (EX_cpd11593_e): L-alanyl-L-aspartate [extracellular region] <=> L-alanyl-L-aspartate [model boundary]
- (EX_cpd15605_e): Gly-Phe [extracellular region] <=> Gly-Phe [model boundary]
- (EX_cpd15603_e): Gly-Cys [extracellular region] <=> Gly-Cys [model boundary]
- (EX_cpd15606_e): Gly-Tyr [extracellular region] <=> Gly-Tyr [model boundary]
- (EX_cpd11587_e): L-alanyl-L-glutamine [extracellular region] <=> L-alanyl-L-glutamine [model boundary]
- (EX_cpd03424_e): Vitamin B12 [extracellular region] <=> Vitamin B12 [model boundary]
- (EX_cpd11584_e): L-alanyl-L-histidine [extracellular region] <=> L-alanyl-L-histidine [model boundary]
- (EX_cpd15604_e): glycyl-L-leucine [extracellular region] <=> glycyl-L-leucine [model boundary]
- (EX_cpd00423_e): Vitamin B12r [extracellular region] <=> Vitamin B12r [model boundary]
